A KEGG organism pathway
Organism: Dendrobates tinctorius (dyeing poison frog) (Eukaryotes > Animals > Amphibians > Anura)
Derived from the reference map by orthology, which does not show that the pathway is active here.

## Genes
AMPD2 (141047393): AMP deaminase [K01490; EC 3.5.4.6]
AMPD3 (141092336): AMP deaminase [K01490; EC 3.5.4.6]
AMPD1 (141099059): AMP deaminase [K01490; EC 3.5.4.6]
ATP1B4 (141050910): sodium/potassium-transporting ATPase subunit beta [K01540]
ATP1B1 (141076360): sodium/potassium-transporting ATPase subunit beta [K01540]
141077372: sodium/potassium-transporting ATPase subunit beta [K01540]
ATP1B3 (141091178): sodium/potassium-transporting ATPase subunit beta [K01540]
141050284: enolase 1/2/3 [K01689; EC 4.2.1.11]
ENO1 (141097868): enolase 1/2/3 [K01689; EC 4.2.1.11]
FMN2 (141072886): formin 2 [K02184]
DAAM2 (141060036): dishevelled associated activator of morphogenesis [K04512]
DAAM1 (141097986): dishevelled associated activator of morphogenesis [K04512]
DCN (141058114): decorin [K04660]
LAMA1 (141053830): laminin, alpha 1/2 [K05637]
LAMA2 (141089410): laminin, alpha 1/2 [K05637]
141052614: actin beta/gamma 1 [K05692]
ACTB (141067720): actin beta/gamma 1 [K05692]
ACTG1 (141073186): actin beta/gamma 1 [K05692]
VCL (141095162): vinculin [K05700]
FN1 (141056771): fibronectin 1 [K05717]
ITGB1 (141095591): integrin beta 1 [K05719]
MYL1 (141056751): myosin light chain 1 [K05738]
DIAPH1 (141083672): diaphanous 1 [K05740]
DIAPH2 (141101046): diaphanous 2 [K05741]
DIAPH3 (141094506): diaphanous 3 [K05745]
TNNC1 (141077519): troponin C, slow skeletal and cardiac muscles [K05865]
141100825: troponin C, slow skeletal and cardiac muscles [K05865]
SPTAN1 (141046609): spectrin alpha, non-erythrocytic (fodrin) [K06114]
SPTBN4 (141052079): spectrin beta, non-erythrocytic 1/4/5 [K06115]
SPTBN1 (141057345): spectrin beta, non-erythrocytic 1/4/5 [K06115]
SPTBN5 (141098670): spectrin beta, non-erythrocytic 1/4/5 [K06115]
COL1A1 (141086601): collagen type I alpha [K06236]
COL1A2 (141095759): collagen type I alpha [K06236]
COL4A6 (141050929): collagen type IV alpha [K06237]
COL4A5 (141050932): collagen type IV alpha [K06237]
COL4A2 (141060543): collagen type IV alpha [K06237]
COL4A1 (141060544): collagen type IV alpha [K06237]
COL6A1 (141091794): collagen alpha-1(VI) chain [K06238]
AGRN (141097854): agrin [K06254]
HSPG2 (141085084): basement membrane-specific heparan sulfate proteoglycan core protein [K06255]
DAG1 (141069398): dystroglycan 1 [K06265]
TLN1 (141075440): talin [K06271]
TLN2 (141093007): talin [K06271]
ZYX (141056311): zyxin [K06273]
ITGA2B (141086622): integrin alpha 2B [K06476]
ITGA1 (141096681): integrin alpha 1 [K06480]
ITGA2 (141096680): integrin alpha 2 [K06481]
ITGA3 (141086609): integrin alpha 3 [K06482]
ITGA4 (141091775): integrin alpha 4 [K06483]
ITGA5 (141049648): integrin alpha 5 [K06484]
ITGA6 (141049425): integrin alpha 6 [K06485]
ITGAV (141046541): integrin alpha V [K06487]
ITGB3 (141096005): integrin beta 3 [K06493]
ITGB4 (141099870): integrin beta 4 [K06525]
ITGA7 (141076127): integrin alpha 7 [K06583]
ITGA8 (141095703): integrin alpha 8 [K06584]
ITGA9 (141052655): integrin alpha 9 [K06585]
ITGA10 (141082905): integrin alpha 10 [K06586]
ITGA11 (141084307): integrin alpha 11 [K06587]
ITGB5 (141054999): integrin beta 5 [K06588]
ITGB6 (141049351): integrin beta 6 [K06589]
ITGB7 (141049604): integrin beta 7 [K06590]
ITGB8 (141095451): integrin beta 8 [K06591]
FBN1 (141084059): fibrillin 1 [K06825]
NID2 (141092053): nidogen (entactin) [K06826]
141096862: desmocollin 2 [K07601]
VIM (141095677): vimentin [K07606]
DES (141049239): desmin [K07610]
141100940: desmin [K07610]
LMNB2 (141049005): lamin B [K07611]
LMNB1 (141062450): lamin B [K07611]
141084104: lamin B [K07611]
BGN (141101669): biglycan [K08118]
COL9A1 (141084568): collagen type IX alpha [K08131]
COL9A2 (141086133): collagen type IX alpha [K08131]
COL9A3 (141094891): collagen type IX alpha [K08131]
ANK2 (141086140): ankyrin-2 [K09255]
ANK3 (141051348): ankyrin-3 [K09259]
TPM3 (141082839): tropomyosin 3 [K09290]
CSRP2 (141072838): cysteine and glycine-rich protein [K09377]
CSRP1 (141076734): cysteine and glycine-rich protein [K09377]
CSRP3 (141092306): cysteine and glycine-rich protein [K09377]
JUP (141086557): junction plakoglobin [K10056]
MYL2 (141092734): myosin regulatory light chain 2 [K10351]
MYH11 (141047694): myosin heavy chain 9/10/11/14 [K10352]
MYH9 (141066639): myosin heavy chain 9/10/11/14 [K10352]
MYH10 (141072127): myosin heavy chain 9/10/11/14 [K10352]
141082566: myosin heavy chain 9/10/11/14 [K10352]
CAPZA1 (141063232): F-actin-capping protein subunit alpha [K10364]
CAPZA2 (141087665): F-actin-capping protein subunit alpha [K10364]
CAPZB (141085154): F-actin-capping protein subunit beta [K10365]
DMD (141053663): dystrophin [K10366]
141083480: troponin I, slow skeletal muscle [K10371]
TNNT1 (141084961): troponin T, slow skeletal muscle [K10372]
141093004: tropomyosin 1 [K10373]
TPM2 (141075441): tropomyosin 2 [K10374]
TPM4 (141049698): tropomyosin 4 [K10375]
DSP (141083025): desmoplakin [K10381]
PLEC (141047946): plectin [K10388]
TRIM54 (141065353): tripartite motif-containing protein 54 [K10653]
TRIM55 (141096965): tripartite motif-containing protein 55 [K10654]
TRIM63 (141047462): tripartite motif-containing protein 63 [K10655; EC 2.3.2.27]
TNNC2 (141069620): troponin C, skeletal muscle [K12042]
TNNI2 (141088100): troponin I, fast skeletal muscle [K12043]
TNNI3 (141085585): troponin I, cardiac muscle [K12044]
TNNT3 (141088103): troponin T, fast skeletal muscle [K12046]
ACTC1 (141092010): actin, alpha cardiac muscle 1 [K12314]
MYBPC1 (141048950): myosin-binding protein C, slow-type [K12557]
141085558: myosin-binding protein C, fast-type-like isoform X1 [K12558]
SGCD (141083550): delta-sarcoglycan [K12563]
SGCG (141096436): gamma-sarcoglycan [K12564]
SGCA (141086600): alpha-sarcoglycan [K12565]
SGCB (141096750): beta-sarcoglycan [K12566]
141091731: uncharacterized protein [K12567; EC 2.7.11.1]
TTN (141091859): titin [K12567; EC 2.7.11.1]
MYBPC3 (141046969): myosin-binding protein C, cardiac-type [K12568]
EMD (141101629): emerin [K12569]
LMNA (141082852): lamin A/C [K12641]
PKP2 (141083213): plakophilin 2 [K12642]
MYL3 (141054008): myosin light chain 3 [K12749]
MYL4 (141096030): myosin light chain 4 [K12750]
MYL7 (141100280): myosin regulatory light chain 7 [K12754]
MYL9 (141059073): myosin regulatory light chain 9 [K12755]
MYL11 (141049652): fast skeletal myosin light chain 2 [K12758]
ELN (141080519): elastin [K14211]
FHL2 (141053649): four and a half LIM domains protein 2 [K14380]
SDC3 (141076066): syndecan 3 [K16337]
141086397: syndecan 4 [K16338]
THBS1 (141082829): thrombospondin 1 [K16857]
FBLN2 (141077518): fibulin 1/2 [K17307]
FBLN1 (141083417): fibulin 1/2 [K17307]
OBSCN (141073665): obscurin-RhoGEF [K17531; EC 2.7.11.1]
NEB (141049124): nebulin [K18267]
SYNE2 (141085444): nesprin-2 [K19346]
SUN1 (141047799): SUN domain-containing protein 1/2 [K19347]
SUN2 (141052271): SUN domain-containing protein 1/2 [K19347]
LBR (141060124): Delta14-sterol reductase (lamin-B receptor) [K19532; EC 1.3.1.70]
COL11A2 (141073866): collagen alpha-2(XI) chain isoform X1 [K19721]
LDB3 (141088701): LIM domain-binding protein 3 isoform X1 [K19867]
TCAP (141086480): telethonin [K19879]
ACTN2 (141063463): actinin alpha 2/3 [K21073]
ACTN3 (141092384): actinin alpha 2/3 [K21073]
ANKRD1 (141098270): ankyrin repeat domain-containing protein 1 [K21433]
SYNE3 (141092130): nesprin-3 [K21761]
MYPN (141051275): myopalladin [K22028]
LMOD1 (141047440): leiomodin [K22030]
LMOD3 (141084715): leiomodin [K22030]
LMOD2 (141087696): leiomodin [K22030]
SSPN (141083267): sarcospan [K22194]
141049088: fibrillin 2/3 [K23342]
FBN2 (141063882): fibrillin 2/3 [K23342]
PDLIM4 (141085070): PDZ and LIM domain protein 1/2/3/4 [K23353]
PDLIM3 (141092482): PDZ and LIM domain protein 1/2/3/4 [K23353]
PDLIM1 (141098246): PDZ and LIM domain protein 1/2/3/4 [K23353]
141058425: spectrin beta, non-erythrocytic 2 [K23932]
FMNL2 (141049319): formic-like protein [K23957]
FMNL1 (141086639): formic-like protein [K23957]
FMNL3 (141094422): formic-like protein [K23957]
INF2 (141085150): inverted formin-2 [K23958]
SNTA1 (141059121): alpha-syntrophin [K24063]
SNTB2 (141097125): beta-syntrophin [K24064]
SNTB1 (141101275): beta-syntrophin [K24064]
SYNPO2 (141086123): synaptopodin-2 [K24066]
MYH7B (141069658): myosin-7B [K24220]
141101617: myosin-4-like [K24220]
FHL3 (141075144): four and a half LIM domains protein 3 [K24414]
NRAP (141060396): nebulin-related-anchoring protein [K24421]
IGFN1 (141073706): myosin-binding protein H [K24494]
MYOM1 (141053816): myomesin [K24495]
MYOM3 (141086553): myomesin [K24495]
MYOM2 (141100603): myomesin [K24495]
NEBL (141095661): nebulette [K25865]
DTNA (141096884): dystrobrevin alpha [K26998]
SGCE (141095761): epsilon-sarcoglycan [K27061]
SGCZ (141096789): zeta-sarcoglycan [K27062]
XIRP2 (141049377): xin actin-binding repeat-containing protein [K27381]
141095479: xin actin-binding repeat-containing protein [K27381]
CKM (141073802): creatine kinase M-type [K27382; EC 2.7.3.2]
FLNC (141092891): filamin-C [K27393]
TMEM43 (141088809): transmembrane protein 43 [K27488]

Name of this pathway: Cytoskeleton in muscle cells - Dendrobates tinctorius (dyeing poison frog)
KEGG pathway dtc04820
Class: Cellular Processes > Cell motility
